Organism: Brachypodium distachyon

Inferred computationally, by protein orthology, from the curated rice pathway; names of forms and residue numbers follow that pathway's proteins.

Steps (the source gives no order):

Step 1: Formation of L-Gln from L-Glu in cytosol
Reaction: NH3 + ATP + L-Glu -> ADP + L-Gln + Pi
Takes place in: cytosol
Enzyme or catalyst: glutamate-ammonia ligase, glutamine synthetase activity (EC 6.3.1.2)
Where:
  L-Glu = L-glutamate(1-)
  L-Gln = L-glutamine zwitterion
  glutamate-ammonia ligase = any of LOC100824429, LOC100837122, LOC100845598
Leads on, in another pathway, to: L-glutamine+2-oxaloglutarate+ 2 reduced ferredoxins->2 L-glutamate+2 oxidized ferredoxins; glutamate synthesis (NADH dependent) plastidic

Step 2: Formation of L-Gln from L-Glu in plastid
Reaction: ATP + L-Glu + NH3 -> ADP + L-Gln + Pi
Takes place in: plastid stroma
Enzyme or catalyst: LOC100842712, glutamine synthetase activity (EC 6.3.1.2)
Leads on, in another pathway, to: Conversion of L-Gln to L-Glu catalyzed by NADH-GOGAT; Conversion of L-Gln to L-Glu catalyzed by Fd-GOGAT

Members (4): LOC100824429, LOC100837122, LOC100842712, LOC100845598

Name of the pathway: Glutamine biosynthesis I
Plant Reactome R-BDI-1119293; GO: L-glutamine biosynthetic process (GO:1901704)

Part of: Amino acid biosynthesis